L-lysine degradation via saccharopine pathway in Candidatus Methylospira mobilis

Class: Amino-acid degradation. Proteins placed by automatic annotation (unreviewed entries).

Sub-pathway: glutaryl-CoA from L-lysine
Step 6 of 6: dihydrolipoyllysine-residue succinyltransferase (EC 2.3.1.61). Genes: odhB (F6R98_02375, A0A5Q0BEQ2)
  N(6)-[(R)-dihydrolipoyl]-L-lysyl-[protein] + succinyl-CoA = N(6)-[(R)-S(8)-succinyldihydrolipoyl]-L-lysyl-[protein] + CoA [RHEA:15213]
